One subsystem of Gut microbiome atlas model msp_0293, a genome-scale metabolic model of unclassified Bacteroides (metagenomic species pangenome msp_0293): 53 reactions.
The model file names no subsystems; reactions are grouped by the subsystem or pathway that their identifiers have in BiGG, VMH, KEGG or MetaCyc, so a group may be only a fragment of its pathway.

- ATP + 2'-Deoxy-5-hydroxymethylcytidine-5'-diphosphate <=> ADP + 2'-Deoxy-5-hydroxymethylcytidine-5'-triphosphate in the cytosol. rxn00107 (EC 2.7.4.6), no gene assigned.
- ATP + UDP <=> ADP + UTP in the cytosol. ATP:nucleoside-diphosphate phosphatransferase (EC 2.7.4.6), no gene assigned.
- UTP + Cytidine => UDP + CMP in the cytosol. UTP:cytidine 5'-phosphotransferase (EC 2.7.1.48), no gene assigned.
- ATP + NH3 + UTP <=> ADP + Phosphate + CTP + 2 H+ in the cytosol. UTP:ammonia ligase(ADP-forming) (EC 6.3.4.2), no gene assigned.
- H2O + CTP => PPi + CMP in the cytosol. CTP pyrophosphohydrolase (EC 3.6.1.8), no gene assigned.
- ATP + CDP <=> ADP + CTP in the cytosol. ATP:nucleoside-diphosphate phosphatransferase (EC 2.7.4.6), no gene assigned.
- H2O + ATP + L-Glutamine + UTP => ADP + Phosphate + L-Glutamate + CTP + 2 H+ in the cytosol. UTP:ammonia ligase(ADP-forming) (EC 6.3.4.2), no gene assigned.
- H2O + UTP => PPi + UMP in the cytosol. Uridine triphosphate pyrophosphohydrolase (EC 3.6.1.8, 3.6.1.19), no gene assigned.
- ATP + UMP <=> ADP + UDP in the cytosol. ATP:nucleoside-phosphate phosphotransferase (EC 2.7.4.4, 2.7.4.14, 2.7.4.22, 2.7.4.-), no gene assigned.
- H2O + UMP => Phosphate + H+ + Uridine in the cytosol. Uridine 5'-monophosphate phosphohydrolase (EC 3.1.3.5, 3.1.3.5), no gene assigned.
- ATP + Uridine => ADP + UMP in the cytosol. ATP:uridine 5'-phosphotransferase (EC 2.7.1.48), no gene assigned.
- H+ + Orotidylic acid <=> CO2 + UMP in the cytosol. Orotidine-5'-phosphate carboxy-lyase (EC 4.1.1.23), no gene assigned.
- UTP + Uridine => UDP + UMP in the cytosol. UTP:uridine 5'-phosphotransferase (EC 2.7.1.48), no gene assigned.
- GTP + Uridine => GDP + UMP in the cytosol. GTP:uridine 5'-phosphotransferase (EC 2.7.1.48), no gene assigned.
- ITP + Uridine => IDP + UMP in the cytosol. ITP:uridine 5'-phosphotransferase (EC 2.7.1.48), no gene assigned.
- Phosphate + H+ + Uridine <=> Uracil + Ribose 1-phosphate in the cytosol. Uridine:orthophosphate ribosyltransferase (EC 2.4.2.2, 2.4.2.3), no gene assigned.
- Uracil + PRPP => PPi + UMP in the cytosol. UMP:pyrophosphate phosphoribosyltransferase (EC 2.4.2.9), no gene assigned.
- Phosphate + H+ + Deoxyuridine <=> Uracil + deoxyribose-1-phosphate in the cytosol. deoxyuridine:orthophosphate 2-deoxy-D-ribosyltransferase (EC 2.4.2.1, 2.4.2.4, 2.4.2.23, 2.4.2.2), no gene assigned.
- dGTP + Uridine => UMP + dGDP in the cytosol. dGTP:uridine 5'-phosphotransferase (EC 2.7.1.48), no gene assigned.
- Uridine + dUTP => UMP + dUDP in the cytosol. dUTP:uridine 5'-phosphotransferase (EC 2.7.1.48), no gene assigned.
- ATP + dUMP <=> ADP + dUDP in the cytosol. ATP:dTMP phosphotransferase (EC 2.7.4.4, 2.7.4.9), no gene assigned.
- ATP + dUDP <=> ADP + dUTP in the cytosol. ATP:nucleoside-diphosphate phosphatransferase (EC 2.7.4.6), no gene assigned.
- H2O + dUTP => PPi + dUMP in the cytosol. dUTP nucleotidohydrolase (EC 3.6.1.19, 3.6.1.23), no gene assigned.
- H2O + dUMP => Phosphate + H+ + Deoxyuridine in the cytosol. 5'-nucleotidase (dUMP) (EC 3.1.3.5, 3.1.3.5), no gene assigned.
- ATP + Deoxyuridine => ADP + dUMP in the cytosol. ATP:deoxyuridine 5'-phosphotransferase (EC 2.7.1.21), no gene assigned.
- dUTP + Cytidine => CMP + dUDP in the cytosol. dUTP:cytidine 5'-phosphotransferase (EC 2.7.1.48), no gene assigned.
- UTP + trdrd => H2O + dUTP + trdox in the cytosol. Ribonucleotide reductase: UTP (EC 1.17.4.2), no gene assigned.
- H2O + UDP-glucose => Glucose-1-phosphate + UMP in the cytosol. UDPglucose pyrophosphohydrolase (EC 3.6.1.8, 3.6.1.9, 3.6.1.45), no gene assigned.
- H2O + CMP <=> ribose-5-phosphate + Cytosine in the cytosol. Cytidine-5'-monophosphate phosphoribo(deoxyribo)hydrolase (EC 3.2.2.10), no gene assigned.
- H2O + CMP => Phosphate + H+ + Cytidine in the cytosol. Cytidine-5'-monophosphate phosphohydrolase (EC 3.1.3.5, 3.1.3.5), no gene assigned.
- ATP + Cytidine => ADP + CMP in the cytosol. ATP:cytidine 5'-phosphotransferase (EC 2.7.1.48), no gene assigned.
- GTP + Cytidine => GDP + CMP in the cytosol. GTP:cytidine 5'-phosphotransferase (EC 2.7.1.48), no gene assigned.
- ITP + Cytidine => CMP + IDP in the cytosol. ITP:cytidine 5'-phosphotransferase (EC 2.7.1.48), no gene assigned.
- H2O + H+ + Cytidine => NH3 + Uridine in the cytosol. Cytidine aminohydrolase (EC 3.5.4.5), no gene assigned.
- dGTP + Cytidine => CMP + dGDP in the cytosol. dGTP:cytidine 5'-phosphotransferase (EC 2.7.1.48), no gene assigned.
- ATP + CMP <=> ADP + CDP in the cytosol. ATP:CMP phosphotransferase (EC 2.7.4.14), no gene assigned.
- H2O + 2 ATP + L-Glutamine + H2CO3 => 2 ADP + Phosphate + L-Glutamate + H+ + Carbamoylphosphate in the cytosol. Carbon-dioxide:L-glutamine amido-ligase (ADP-forming, (EC 6.3.5.5), no gene assigned.
- L-Aspartate + Carbamoylphosphate => Phosphate + 2 H+ + N-Carbamoyl-L-aspartate in the cytosol. Carbamoyl-phosphate:L-aspartate carbamoyltransferase (EC 2.1.3.2), no gene assigned.
- H2O + S-Dihydroorotate <=> H+ + N-Carbamoyl-L-aspartate in the cytosol. (S)-Dihydroorotate amidohydrolase (EC 3.5.2.3), no gene assigned.
- H2O + 2 H+ + 3-Ureidopropanoate => CO2 + NH3 + beta-Alanine in the cytosol. N-Carbamoyl-beta-alanine amidohydrolase (EC 3.5.1.6), no gene assigned.
- ATP + dTMP <=> ADP + dTDP in the cytosol. ATP:dTMP phosphotransferase (EC 2.7.4.12, 2.7.4.9), no gene assigned.
- H2O + H+ + Deoxycytidine => NH3 + Deoxyuridine in the cytosol. Deoxycytidine aminohydrolase (EC 3.5.4.14, 3.5.4.5), no gene assigned.
- H2O + 2',3'-Cyclic UMP => 3'-UMP in the cytosol. 2',3'-Cyclic UMP 3'-nucleotidohydrolase (EC 3.1.4.16), no gene assigned.
- H2O + 3'-UMP => Phosphate + H+ + Uridine in the cytosol. Uridine 3'-monophosphate phosphohydrolase (EC 3.1.3.6), no gene assigned.
- H2O + 2',3'-Cyclic CMP => 3'-CMP in the cytosol. 2',3'-Cyclic CMP 3'-nucleotidohydrolase (EC 3.1.4.16), no gene assigned.
- H2O + 3'-CMP => Phosphate + H+ + Cytidine in the cytosol. Cytidine 3'-phosphate phosphohydrolase (EC 3.1.3.6), no gene assigned.
- H2O + 2 H+ + 3-Ureidoisobutyrate => CO2 + NH3 + 3-Aminoisobutanoate in the cytosol. 3-Ureidoisobutyrate amidohydrolase (EC 3.5.1.6), no gene assigned.
- NADP + trdrd => NADPH + H+ + trdox in the cytosol. TRDR (EC 1.6.4.5, 1.8.1.9), no gene assigned.
- UDP + trdrd => H2O + dUDP + trdox in the cytosol. 2'-Deoxyuridine 5'-diphosphate:oxidized-thioredoxin (EC 1.17.4.1), no gene assigned.
- O2 + S-Dihydroorotate => H2O2 + Orotate in the cytosol. (S)-Dihydroorotate:oxygen oxidoreductase (EC 1.3.3.1, 1.3.99.11), no gene assigned.
- NADH + H+ + Orotate => NAD + S-Dihydroorotate in the cytosol. (S)-Dihydroorotate:(acceptor) oxidoreductase (EC 1.3.1.14, 1.3.99.11, 1.3.3.2), no gene assigned.
- S-Dihydroorotate + Chinone => Orotate + Quinol in the cytosol. (S)-dihydroorotate:quinone oxidoreductase (EC 1.3.5.2), no gene assigned.
- PRPP + Orotate => PPi + Orotidylic acid in the cytosol. Orotidine-5'-phosphate:pyrophosphate phosphoribosyltransferase (EC 2.4.2.10), no gene assigned.

Subsystem: Pyrimidine metabolism